Pathway: Vitamin B6 metabolism - Liberibacter crescens
KEGG pathway lcc00750
Organism: Liberibacter crescens (Prokaryotes > Bacteria > Alphaproteobacteria > Liberibacter)
Derived from the reference map by orthology, which does not show that the pathway is active here.
Class: Metabolism > Metabolism of cofactors and vitamins

Pyridoxal phosphate biosynthesis, erythrose-4P => pyridoxal-P (module M00124, partly present)
(1) D-Erythrose 4-phosphate <=> 4-Phospho-D-erythronate. Reaction R01825. No gene is listed for this step.
(2) 4-Phospho-D-erythronate <=> 2-Oxo-3-hydroxy-4-phosphobutanoate. Reaction R04210. No gene is listed for this step.
(3) 2-Oxo-3-hydroxy-4-phosphobutanoate <=> O-Phospho-4-hydroxy-L-threonine. O-Phospho-4-hydroxy-L-threonine + 2-Oxoglutarate <=> 2-Oxo-3-hydroxy-4-phosphobutanoate + L-Glutamate (R05085, EC 2.6.1.52). Catalysed by phosphoserine aminotransferase: B488_08550.
(4) O-Phospho-4-hydroxy-L-threonine => 2-Amino-3-oxo-4-phosphonooxybutyrate. O-Phospho-4-hydroxy-L-threonine + NAD+ <=> 2-Amino-3-oxo-4-phosphonooxybutyrate + NADH + H+ (R05681, EC 1.1.1.262). Catalysed by 4-hydroxythreonine-4-phosphate dehydrogenase: B488_02390.
(5) 2-Amino-3-oxo-4-phosphonooxybutyrate => 3-Amino-2-oxopropyl phosphate. 2-Amino-3-oxo-4-phosphonooxybutyrate <=> 3-Amino-2-oxopropyl phosphate + CO2 (R07406, EC 1.1.1.262). Catalysed by 4-hydroxythreonine-4-phosphate dehydrogenase: B488_02390.
(6) 3-Amino-2-oxopropyl phosphate => Pyridoxine phosphate. 3-Amino-2-oxopropyl phosphate + 1-Deoxy-D-xylulose 5-phosphate <=> Pyridoxine phosphate + Orthophosphate + 2 H2O (R05838, EC 2.6.99.2). Catalysed by pyridoxine 5-phosphate synthase: B488_01370.
(7) Pyridoxine phosphate => Pyridoxal phosphate. Pyridoxine phosphate + Oxygen <=> Hydrogen peroxide + Pyridoxal phosphate (R00278, EC 1.4.3.5). Catalysed by pyridoxamine 5'-phosphate oxidase: B488_02960.

Further reactions
* O-Phospho-4-hydroxy-L-threonine => 4-Hydroxy-L-threonine. O-Phospho-4-hydroxy-L-threonine + H2O <=> 4-Hydroxy-L-threonine + Orthophosphate (R05086, EC 4.2.3.1). Catalysed by threonine synthase: B488_00990.
* Pyridoxine <=> Pyridoxal. Pyridoxine + Oxygen <=> Pyridoxal + Hydrogen peroxide (R01711, EC 1.4.3.5). Catalysed by pyridoxamine 5'-phosphate oxidase: B488_02960.
* Pyridoxamine phosphate => Pyridoxal phosphate. Pyridoxamine phosphate + H2O + Oxygen <=> Pyridoxal phosphate + Ammonia + Hydrogen peroxide (R00277, EC 1.4.3.5). Catalysed by pyridoxamine 5'-phosphate oxidase: B488_02960.
* Pyridoxamine <=> Pyridoxal. Pyridoxamine + H2O + Oxygen <=> Pyridoxal + Ammonia + Hydrogen peroxide (R01710, EC 1.4.3.5). Catalysed by pyridoxamine 5'-phosphate oxidase: B488_02960.
